Organism: Okeania hirsuta. Proteins placed by automatic annotation (unreviewed entries).

Sub-pathway: D-glyceraldehyde 3-phosphate and glycerone phosphate from D-glucose
Step 2 of 4: glucose-6-phosphate isomerase (EC 5.3.1.9). Genes: pgi (D5R40_10930, A0A3N6PEI8)
  alpha-D-glucose 6-phosphate = beta-D-fructose 6-phosphate [RHEA:11816]
Step 3 of 4: 6-phosphofructokinase (EC 2.7.1.11). Genes: pfkA (D5R40_21360, A0A3N6QDN8)
  beta-D-fructose 6-phosphate + ATP = beta-D-fructose 1,6-bisphosphate + ADP + H(+) [RHEA:16109]
Step 4 of 4: fructose-bisphosphate aldolase (EC 4.1.2.13). Genes: fba (D5R40_02125, A0A3N6PI64)
  beta-D-fructose 1,6-bisphosphate = D-glyceraldehyde 3-phosphate + dihydroxyacetone phosphate [RHEA:14729]

Sub-pathway: D-glyceraldehyde 3-phosphate from glycerone phosphate
Step 1 of 1: triose-phosphate isomerase (EC 5.3.1.1). Genes: tpiA (D5R40_15195, A0A3N6PT97)
  D-glyceraldehyde 3-phosphate = dihydroxyacetone phosphate [RHEA:18585]

Sub-pathway: pyruvate from D-glyceraldehyde 3-phosphate
Step 2 of 5: phosphoglycerate kinase (EC 2.7.2.3). Genes: pgk (D5R40_11735, A0A3N6N0D4)
  (2R)-3-phosphoglycerate + ATP = (2R)-3-phospho-glyceroyl phosphate + ADP [RHEA:14801]
Step 3 of 5: phosphoglycerate mutase (2,3-diphosphoglycerate-dependent) (EC 5.4.2.11); phosphoglycerate mutase (2,3-diphosphoglycerate-independent) (EC 5.4.2.12). Genes: gpmI (D5R40_25170, A0A3N6P4F3)
  (2R)-2-phosphoglycerate = (2R)-3-phosphoglycerate [RHEA:15901]
Step 4 of 5: phosphopyruvate hydratase (EC 4.2.1.11). Genes: eno (D5R40_25965, A0A3N6RFT6)
  (2R)-2-phosphoglycerate = phosphoenolpyruvate + H2O [RHEA:10164]
Step 5 of 5: pyruvate kinase (EC 2.7.1.40). Genes: pyk (D5R40_16465, A0A3N6NQ24), D5R40_31905 (A0A3N6P9X4)
  pyruvate + ATP = phosphoenolpyruvate + ADP + H(+) [RHEA:18157]

Pathway: glycolysis (carbohydrate degradation) in Okeania hirsuta.
